Ubiquinone biosynthesis in Leptotrombidium deliense

Class: Cofactor biosynthesis. Proteins placed by automatic annotation (unreviewed entries).

Member: 4-hydroxybenzoate polyprenyltransferase (EC 2.5.1.39). Genes: B4U80_08267 (A0A443SUQ7)
  an all-trans-polyprenyl diphosphate + 4-hydroxybenzoate = a 4-hydroxy-3-(all-trans-polyprenyl)benzoate + diphosphate [RHEA:44504]
  all-trans-decaprenyl diphosphate + 4-hydroxybenzoate = 4-hydroxy-3-(all-trans-decaprenyl)benzoate + diphosphate [RHEA:44564]
  all-trans-nonaprenyl diphosphate + 4-hydroxybenzoate = 4-hydroxy-3-(all-trans-nonaprenyl)benzoate + diphosphate [RHEA:17709]
Member: 3-demethoxyubiquinol 3-hydroxylase (EC 1.14.99.60). Genes: B4U80_01854 (A0A443SFJ1)
  a 5-methoxy-2-methyl-3-(all-trans-polyprenyl)benzene-1,4-diol + AH2 + O2 = a 3-demethylubiquinol + A + H2O [RHEA:50908]
Member: 4-hydroxy-3-methoxy-5-polyprenylbenzoate decarboxylase (EC 4.1.1.130). Genes: B4U80_06897 (A0A443S568)
  a 4-hydroxy-3-methoxy-5-(all-trans-polyprenyl)benzoate + H(+) = a 2-methoxy-6-(all-trans-polyprenyl)phenol + CO2 [RHEA:81179]
